RNA processing > RNA 3'-end processing > mRNA polyadenylation > Cleavage and Polyadenylation Specificity Factor (CPSF) complex > component CPSF100/Ydh1
Anthoceros agrestis, MapMan bin assignment (PLAZA 5.0)

Identifier: 16.3.1.2.2
Parent bin: RNA processing > RNA 3'-end processing > mRNA polyadenylation > Cleavage and Polyadenylation Specificity Factor (CPSF) complex

Genes assigned to this bin (1):
- AagrBONN_evm.TU.Sc2ySwM_117.3689
